Organism: Streptomyces nitrosporeus. Proteins placed by automatic annotation (unreviewed entries).

Other members. Genes: prcA (CP967_28205, A0A5J6FGE6), prcB (CP967_28200, A0A5J6FH23), pafA (CP967_28220, A0A5J6FK35), pup (CP967_28190, A0A5J6FPM8)

Pathway: proteasomal Pup-dependent pathway (protein degradation) in Streptomyces nitrosporeus.
